Purine nucleoside salvage in Chryseobacterium lacus

Class: Purine metabolism. Proteins placed by automatic annotation (unreviewed entries).

Other members. Genes: DQ356_01410 (A0A368N2W3)
